Acetoin degradation in Nocardia transvalensis

Class: Ketone degradation. Proteins placed by automatic annotation (unreviewed entries).

Other members. Genes: BJY24_000161 (A0A7W9P8V1)
